Organism: Cucumis sativus
Source: MapMan bin assignment (MapMan store resource 536)

Genes assigned to this bin (1):
- csav3_6g004010

MapMan bin: Carbohydrate metabolism > gluconeogenesis > cytosolic fructose-1,6-bisphosphatase
Identifier: 3.10.3
Parent bin: Carbohydrate metabolism > gluconeogenesis
